Glycerol degradation via glycerol kinase pathway in Adhaeribacter arboris

Class: Polyol metabolism. Proteins placed by automatic annotation (unreviewed entries).

Sub-pathway: sn-glycerol 3-phosphate from glycerol
Step 1 of 1: glycerol kinase (EC 2.7.1.30). Genes: glpK (AHMF7605_14870, A0A2T2YGV0)
  glycerol + ATP = sn-glycerol 3-phosphate + ADP + H(+) [RHEA:21644]
